A KEGG organism pathway
Organism: Methanothermobacter thermautotrophicus (Prokaryotes > Archaea > Methanobacteriota > Methanothermobacter)
Projected from a reference pathway through KEGG orthologs, so not all of it need apply to this organism.

[Reaction sequence 1]
Step 1: D-Fructose 6-phosphate <=> D-arabino-Hex-3-ulose 6-phosphate. D-arabino-Hex-3-ulose 6-phosphate <=> D-Fructose 6-phosphate (R05339, EC 5.3.1.27). Catalysed by 6-phospho-3-hexuloisomerase: MTH_1546, MTH_249.
Step 2: D-arabino-Hex-3-ulose 6-phosphate <=> D-Ribulose 5-phosphate. D-Ribulose 5-phosphate + Formaldehyde <=> D-arabino-Hex-3-ulose 6-phosphate (R05338, EC 4.1.2.43). Catalysed by 3-hexulose-6-phosphate synthase: MTH_888; bifunctional enzyme Fae/Hps: MTH_1474.
Step 3: D-Ribulose 5-phosphate <=> D-Ribose 5-phosphate. D-Ribose 5-phosphate <=> D-Ribulose 5-phosphate (R01056, EC 5.3.1.6). Catalysed by ribose 5-phosphate isomerase A: MTH_608.

[Further reactions]
* D-Fructose 1,6-bisphosphate <=> D-Glyceraldehyde 3-phosphate. D-Fructose 1,6-bisphosphate <=> Glycerone phosphate + D-Glyceraldehyde 3-phosphate (R01068, EC 4.1.2.13). Catalysed by fructose 1,6-bisphosphate aldolase/phosphatase: MTH_1686; fructose-bisphosphate aldolase / 2-amino-3,7-dideoxy-D-threo-hept-6-ulosonate synthase: MTH_579.
* D-Ribose 5-phosphate <=> 5-Phospho-alpha-D-ribose 1-diphosphate. ATP + D-Ribose 5-phosphate <=> AMP + 5-Phospho-alpha-D-ribose 1-diphosphate (R01049, EC 2.7.6.1). Catalysed by ribose-phosphate pyrophosphokinase: MTH_784.
* D-Fructose 1,6-bisphosphate => D-Fructose 6-phosphate. D-Fructose 1,6-bisphosphate + H2O <=> D-Fructose 6-phosphate + Orthophosphate (R00762, EC 3.1.3.11). Catalysed by fructose 1,6-bisphosphate aldolase/phosphatase: MTH_1686.
* alpha-D-Ribose 1-phosphate <=> D-Ribose 5-phosphate (R01057, EC 5.4.2.2). Catalysed by phosphomannomutase / phosphoglucomutase: MTH_1584.
* 2-Deoxy-D-ribose 5-phosphate <=> D-Glyceraldehyde 3-phosphate. 2-Deoxy-D-ribose 5-phosphate <=> D-Glyceraldehyde 3-phosphate + Acetaldehyde (R01066, EC 4.1.2.4). Catalysed by deoxyribose-phosphate aldolase: MTH_818.

The pathway described above: Pentose phosphate pathway - Methanothermobacter thermautotrophicus
KEGG pathway mth00030
Class: Metabolism > Carbohydrate metabolism

[Modules complete in this genome]
* PRPP biosynthesis, ribose-5P => PRPP (M00005)
* Pentose phosphate pathway, archaea, fructose-6P => ribose-5P (M00580)
